FMN biosynthesis in Vibrio agarilyticus

Class: Cofactor biosynthesis. Proteins placed by automatic annotation (unreviewed entries).

Sub-pathway: FMN from riboflavin (ATP route)
Step 1 of 1: riboflavin kinase (EC 2.7.1.26); FAD synthase (EC 2.7.7.2). Genes: ribF (HGP28_04915, A0A7X8YGB6)
  riboflavin + ATP = FMN + ADP + H(+) [RHEA:14357]
  FMN + ATP + H(+) = FAD + diphosphate [RHEA:17237]
